EMBL GEMs Nostoc punctiforme PCC 73102 ATCC 29133 PCC 73102: Methylglyoxal Metabolism
Organism: Nostoc punctiforme PCC 73102 ATCC 29133 PCC 73102
4 reactions and 10 genes.
The model file names no subsystems; reactions are grouped by the subsystem or pathway that their identifiers have in BiGG, VMH, KEGG or MetaCyc, so a group may be only a fragment of its pathway.

1. Methylglyoxal synthase (MGSA), EC 4.2.3.3
   Dihydroxyacetone phosphate → Methylglyoxal + Phosphate  (cytosol)
   Genes: WP_012407864.1 or WP_012410147.1 (can also be spontaneous)

2. Aldose reductase (methylglyoxal) (ALR2), EC 1.1.1.-
   H+ + Methylglyoxal + NADPH → Acetol + NADP+  (cytosol)
   Genes: WP_012406892.1 or WP_012408972.1 or WP_012409456.1 or WP_012412153.1

3. Lactoylglutathione lyase (LGTHL), EC 4.4.1.5
   Reduced glutathione + Methylglyoxal → (R)-S-Lactoylglutathione  (cytosol)
   Genes: WP_012409243.1 or WP_012409889.1

4. Hydroxyacylglutathione hydrolase (GLYOX), EC 3.1.2.6
   H2O + (R)-S-Lactoylglutathione → Reduced glutathione + H+ + D-Lactate  (cytosol)
   Genes: WP_012408953.1 or WP_012409355.1

Genes: WP_012406892.1, WP_012408972.1, WP_012409456.1, WP_012412153.1, WP_012408953.1, WP_012409355.1, WP_012409243.1, WP_012409889.1, WP_012407864.1, WP_012410147.1